Organism: Zoysia japonica ssp. nagirizaki
Source: MapMan bin assignment (PLAZA 5.0)

Mitochondrial protease complexes (8):
Zjn_sc00006.1.g01460.1.am.mk, Zjn_sc00012.1.g06230.1.sm.mkhc, Zjn_sc00017.1.g02210.1.sm.mk, Zjn_sc00021.1.g01650.1.sm.mkhc, Zjn_sc00025.1.g04130.1.sm.mkhc, Zjn_sc00036.1.g04000.1.sm.mkhc, Zjn_sc00037.1.g03170.1.sm.mk, Zjn_sc00194.1.g00450.1.am.mk

Plastidial protease complexes (7):
Zjn_sc00007.1.g10710.1.sm.mkhc, Zjn_sc00008.1.g00370.1.sm.mkhc, Zjn_sc00008.1.g02960.1.sm.mkhc, Zjn_sc00049.1.g04500.1.sm.mk, Zjn_sc00068.1.g00660.1.sm.mkhc, Zjn_sc00068.1.g03490.1.sm.mkhc, Zjn_sc00143.1.g00560.1.sm.mk

MapMan bin: Protein homeostasis > proteolysis > metallopeptidase activities > FtsH endopeptidase activities
Identifier: 19.4.5.8
Parent bin: Protein homeostasis > proteolysis > metallopeptidase activities
Child terms with annotated genes: Protein homeostasis > proteolysis > metallopeptidase activities > FtsH endopeptidase activities > FtsH mitochondrial protease complexes (8); Protein homeostasis > proteolysis > metallopeptidase activities > FtsH endopeptidase activities > FtsH plastidial protease complexes (7)
